Pathway: Pinene, camphor and geraniol degradation - Chitinophaga caeni
KEGG pathway cbae00907
Organism: Chitinophaga caeni (Prokaryotes > Bacteria > Bacteroidota > Chitinophaga)
Genes are placed on KEGG's reference pathway by orthology. The organism may not use every step.
Class: Metabolism > Metabolism of terpenoids and polyketides

Reactions
- 3-Hydroxy-3-(4-methylpent-3-en-1-yl)glutaryl-CoA => 7-Methyl-3-oxo-6-octenoyl-CoA. 3-Hydroxy-3-(4-methylpent-3-en-1-yl)glutaryl-CoA <=> 7-Methyl-3-oxo-6-octenoyl-CoA + Acetate (R08090, EC 4.1.3.4). Catalysed by hydroxymethylglutaryl-CoA lyase: COR50_20255.
- 7-Methyl-3-oxo-6-octenoyl-CoA => 5-Methylhex-4-enoyl-CoA. 7-Methyl-3-oxo-6-octenoyl-CoA + CoA <=> 5-Methylhex-4-enoyl-CoA + Acetyl-CoA (R08091, EC 2.3.1.16). Catalysed by acetyl-CoA acyltransferase: COR50_01650.
- (2E)-5-Methylhexa-2,4-dienoyl-CoA => 3-Hydroxy-5-methylhex-4-enoyl-CoA. (2E)-5-Methylhexa-2,4-dienoyl-CoA + H2O <=> 3-Hydroxy-5-methylhex-4-enoyl-CoA (R08093, EC 4.2.1.17). Catalysed by enoyl-CoA hydratase: COR50_11920.
- 5-Methyl-3-oxo-4-hexenoyl-CoA => 3-Methylcrotonyl-CoA. 5-Methyl-3-oxo-4-hexenoyl-CoA + CoA <=> 3-Methylcrotonyl-CoA + Acetyl-CoA (R08095, EC 2.3.1.16). Catalysed by acetyl-CoA acyltransferase: COR50_01650.
- cis-2-Methyl-5-isopropylhexa-2,5-dienoyl-CoA => 3-Hydroxy-2,6-dimethyl-5-methylene-heptanoyl-CoA. cis-2-Methyl-5-isopropylhexa-2,5-dienoyl-CoA + H2O <=> 3-Hydroxy-2,6-dimethyl-5-methylene-heptanoyl-CoA (R06411, EC 4.2.1.17). Catalysed by enoyl-CoA hydratase: COR50_11920.
- trans-2-Methyl-5-isopropylhexa-2,5-dienoyl-CoA => 3-Hydroxy-2,6-dimethyl-5-methylene-heptanoyl-CoA. trans-2-Methyl-5-isopropylhexa-2,5-dienoyl-CoA + H2O <=> 3-Hydroxy-2,6-dimethyl-5-methylene-heptanoyl-CoA (R06412, EC 4.2.1.17). Catalysed by enoyl-CoA hydratase: COR50_11920.
